Organism: Arabidopsis thaliana
Source: PlantRegMap (part 1 of 2)
Method: promoter scan with the factor's binding motif, no further support

Genes with the motif in their promoter (4243):
AT1G26330, CMT2, AT2G05590, AT3G45670, AT5G10370, cPT4, PBC1, EMB2107, AT1G24330, AT4G20770, AT5G19257, PSY1R, AT3G58060, AT2G18890, AT5G65600, SPX1, CYP94D1, AT1G67180, SUFE2, AT5G03705, IDH-VI, AT1G72420, AKR2, AT3G21620, HEN4,
APC7, AT1G78230, AT2G45403, MRL7-L, AT3G28200, AT2G20380, AT3G01580, AT1G07520, AT4G29310, PDF1.3, AT3G59640, AT3G50373, PEX11A, AT1G56242, AT2G44760, PMP, AT1G70130, AT4G00320, AT1G71150, TFL2, AT3G53490, AT2G06420, AT5G61220, AT4G35610, AT2G02026,
VTE5, AT1G22490, AGO10, AT2G19893, AT4G09690, UBC6, AT3G26360, AT3G04150, NUDX19, AT5G08390, FBH4, AT3G42723, AT5G16250, AT3G11385, AT1G03050, KCS16, ACT1, AT1G79100, AT3G57450, cpHsc70-2, BZIP49, AT5G35100, CYP81K1, AT1G49580, AT1G56090,
AT2G11270, AT3G49160, AT4G04730, AGL93, AT2G21090, AT1G36100, AT4G15430, AT4G19930, AT1G29090, AT5G37150, AT3G52240, CKS2, AT5G62620, SVL4, AT3G02468, ACBP3, AT1G19740, PUR ALPHA-1, AT2G24780, AT3G59670, LEA18, AT3G43583, AT3G28960, AT1G07615, AT3G47370,
AT2G37440, AT2G28590, RL2, PMR6, AT1G73950, ZIP4, AT2G27950, AT4G27870, AT1G05270, AT4G19360, RABA2D, AT1G56530, AT3G46770, WNK6, SHH1, AT4G20030, AT3G17230, AT1G72430, STP11, AT5G58900, AT1G14910, AT5G64820, AT1G66420, AT3G16180, AT1G76965,
AT5G25530, AT3G04440, SINAT2, AT5G07940, AT5G55620, AT4G01410, AT1G22610, AT3G12835, AT2G42780, AT4G36140, ACS8, AT1G63880, MET18, AT3G56370, KPL, AT4G16355, CNGC9, EHD2, UND, YUC8, AT5G03880, AT3G16160, ARLA1A, AT2G10602, AGO9,
RABE1c, AT5G25265, HMGB6, AT5G07620, ENGase85B, PAP27, RLM3, GR1, SEN1, MUR4, ACR4, NUDT8, AT1G68770, PUB17, AT1G72390, AT5G52540, AT5G55060, PHB3, EME1B, J20, MEF14, LCR61, AT2G45360, AT5G50970, AT3G50337,
AT3G31910, AT3G15251, AT4G26550, ILR1, AT5G19830, AT3G13040, AT1G27200, SRS7, AT1G11990, AT1G71300, TED4, AT3G21810, AT5G22050, AT5G57460, UMAMIT21, VTI1B, AT3G02530, TRM13, AT3G27480, AT4G02630, PAO1, AT3G54460, XRCC3, BIM3, AT3G03440,
ZIFL1, AT3G58035, AT4G02715, AT3G10860, BZIP27, AT5G41170, AT4G10550, HB27, AT3G01790, CYP705A18, AT5G02540, UGT85A1, AT4G26190, GOA, HSL1, AT4G06534, DUO3, AT2G25520, AT4G20590, AT2G31670, AT3G60490, AT1G79090, HSPRO2, AT5G17080, AT1G57070,
AT1G75060, ARD1, AT1G51650, SAG20, AT1G49470, AT5G27690, U49.1, AT5G48560, ATMRK1, AT5G56220, STV1, AT5G49580, GAD4, AT4G22120, ACP5, ckl4, AT1G22810, AT1G77122, VIM4, AT5G38620, GR-RBP2, PIP1;4, UDG4, AT5G47070, CP12-1,
AT5G25990, AT1G66090, AT1G32420, FBR12, AT1G07747, TTN10, AT1G28304, AT2G38710, AT2G47390, UVH1, bZIP70, AT1G03990, NDA2, AT1G04300, CRTISO, SGR2, ACA11, REN1, NPY2, PUB8, GA1, XTH5, cpHsc70-1, AT5G40540, AT5G28919,
WAVH2, AT5G21030, AT3G57160, CIPK7, BPC1, AT4G01883, PDIL2-3, AT2G04034, AT3G47080, AT5G46450, NQR, AT5G27950, AT1G64820, CPN60A, AT4G39200, MYB68, AT2G03500, AT3G18230, AT2G47530, AT3G63095, AT2G17540, AT3G05070, SEC8, AT3G53630, AT4G21930,
AT5G58280, PME61, AT1G02150, AT4G19080, AT4G02660, AT1G13940, AT1G75560, GLDP1, AT1G29580, NdhS, RLP13, GHS1, UGP3, AT5G44900, AT3G18350, ABCC3, PUB39, ASL5, AT4G14350, AT1G43600, AT2G43580, PHB, AT1G48405, AT2G17350, VRN1,
AT5G07842, ENODL15, AT3G59880, RRF, ZIP7, DSS1(I), AT1G51570, TRM9, AT4G02340, AT1G57700, AT1G07080, AT3G11460, AT3G10880, AT1G57540, AT3G05060, AT1G40087, MCM9, AT4G19610, FAS1, AT3G19595, P40, FIP37, AT1G52300, AT3G16010, AT4G22810,
AT3G05830, AT3G56460, LRR XI-23, AT1G48190, RABH1c, AT4G29610, AT4G30670, AT3G07320, AT5G49680, DRIP2, WRKY32, AAE16, AT1G32740, AT5G35110, AT3G09870, AT3G26370, AT1G62850, TCP3, EMB269, MIR169m, AT4G02110, AUR1, AT5G34930, AT5G12320, AT1G73400,
AT5G62560, SCRL1, AT3G28530, MIR396b, WIT1, AT1G68980, MBR1, AT4G05260, AT2G42370, AT3G06340, AT1G72810, PEPR1, PYR6, SBP1, CPUORF7, AT2G12461, AT1G46696, TRS120, PP2A-1, AT4G22990, ARF21, AT1G47540, AT3G44955, AT5G62820, AT3G09330,
AT2G12170, AT1G25360, APG1, RLK4, FP6, AT1G19230, SOX, AKINBETA1, AT5G07135, AT1G42525, AT1G07690, RING1A, CYP81D6, AT4G11230, AT5G25470, AT5G19190, AT2G44130, AT4G27250, AT5G06330, CYP705A9, AT3G50835, AT2G14810, AT5G50665, AT3G30320, Phox4,
AT1G73530, AT1G62421, AT1G13640, AT5G65560, AT4G10820, AT1G18610, AT1G60110, AT3G07710, LBD1, ATNTT2, AT1G53250, AT4G13130, AT1G24350, AT1G52820, AT2G35810, RH20, AT1G25211, AT1G77500, IMPL2, AT2G22482, AT5G58370, AT2G46380, AT1G60630, AT3G22150, AT5G29624,
AT1G27260, AT3G53310, AT5G35200, EMB2016, AT5G63940, AT2G47320, DUF8, CYP716A2, AT1G43260, AT1G52130, AT5G04920, AT4G17920, LHCB4.2, UBC32, NRT1.5, TLP6, VPS46.2, PGSIP2, AT5G66070, AT3G10250, AT3G45190, AT5G10390, AT3G12510, AT3G60270, PTEN1,
ANNAT7, HSP18.2, AT1G80640, AT3G12410, AT1G09600, LCR73, AT1G44740, AT4G34300, PIRL4, AT5G48900, GIP2, AT1G28250, AT5G48130, AT1G06320, JRG21, AT1G06923, Tudor1, AT1G20795, AT5G10400, WOX1, AT5G58030, AT4G17780, AT1G69680, ZFP3, AT4G07932,
AT3G14730, AT3G53050, AT3G01175, AT2G36500, CYP71B37, emb2394, TET12, AT5G26749, DOF1, AT3G14510, AT2G23090, AT1G71940, PUP9, U2.3, AT5G20370, AT2G22030, AT3G19550, BPM4, AT5G25754, AT1G67410, NUDX27, ATOEP16-4, AT5G16610, AT1G76870, AT5G09711,
AT3G61678, AT1G50270, AT3G60470, AT1G76994, PIN3, AT1G06790, AT5G59740, OBP4, PMR5, AT2G36261, AT5G17900, SPL13B, PHV, TPPF, ACC2, PAO5, AT2G06845, AT1G70570, AT4G07786, AT5G50070, AT5G03890, AT5G52820, AT4G30090, TSL, UBP25,
AT1G55625, AT3G28925, AT4G10050, WRI1, AT3G16990, AT1G67035, EHB1, ATMG00300, CYP705A3, AT3G61100, CYCA3;2, AT2G04840, AT2G41640, AT5G36780, AT5G22960, SIP1, AT4G21865, AT5G53570, AT2G20710, AT5G57610, ERD15, PDF1.2c, AT2G02023, AT1G56045, IAA2,
MIR167a, YLS9, AT1G07050, P5CS2, AT4G04221, AT1G11220, MYB2, AT1G52780, AT5G48700, AT5G16590, ULP1B, AT5G43730, AT2G48121, IMPA-9, ATMG00760, FRA1, HCEF1, AT2G40400, AT1G48730, AT2G13720, YSL5, SAHH2, RDR6, AT5G03100, AT2G42100,
AT2G18600, AT4G39230, ATI1, AT3G03920, AT2G32820, PKp3, SEN2, AT1G31370, AT3G26010, XPB2, AT1G03670, AT5G42700, AT5G65615, AT4G28060, CPK4, AT1G43145, AT1G65140, AGL36, AT2G25740, AT5G62140, RLP46, AT1G20300, AT1G78810, AT4G25719, FER3,
AT4G39550, PRMT11, AT2G13150, LCR, AT5G50562, FAD8, AT3G63070, VPS22, PUB15, ABCG1, AT5G48412, AT1G60010, AT1G54280, PP2-B10, AT5G18750, AT2G47844, AT4G09430, FEI1, AT1G47640, AT1G04150, AT1G69550, AT2G24030, PP2A-3, AT3G53870, PRA1.A3,
AT4G17680, AT5G57750, CYP705A5, AT2G26135, AT3G45220, AT1G47495, SYP124, AT1G05860, MIR399a, AT5G44345, AT5G62910, AT1G76140, AT2G41990, AT3G23245, AT4G32230, PSF2, AT1G63740, AT1G30845, EXL2, CDKB2;2, AT5G53730, AT5G11310, AT1G54200, AT2G40995, KAN,
AT3G18340, AT2G34185, GAMMA CA3, AT1G16750, AT3G45330, AT5G10455, ATP-PRT2, ATG8E, AT2G11626, AT4G18670, AT5G47950, AT1G51160, AT1G62970, AT3G30160, AT2G23530, TT7, THX, AT1G65541, TUA2, AT1G09640, FLA6, AT2G34030, AT3G53294, AT1G17940, AT2G02835,
AT1G24250, AT1G72175, AT3G56890, AT4G28890, WAVE2, ENODL1, AT5G33421, AT4G34140, IPT2, HON4, AT4G15640, AT2G47310, AT4G14251, ATL3, AT3G06970, TRM15, AT5G10540, IPMI2, ILR3, AT1G78180, AT2G15300, TES, AT3G32200, NDL1, AT5G15802,
AT3G53860, AT1G57250, RIC3, AGL75, RTM3, AT1G19830, KAT3, AT3G11180, NPQ1, VSR1, AT2G13125, AT5G28590, AT1G07750, AMS, AT5G05240, AT5G61450, AT5G01910, AT1G22250, AT1G33780, AT5G49215, AT1G35170, AT5G05670, AT3G07870, AT5G27944, AT1G16905,
AT2G03630, AT1G16820, AT4G20550, AT1G57040, AT3G04854, AT3G58980, AT1G33470, AT3G57480, AT3G08810, TOC159, SHM4, CUL3B, AT1G64628, AT1G17860, UBC11, AT3G50764, AGL34, BCAT-2, AT2G28605, AT1G07473, AT4G38710, AT3G46080, ERO2, TOC1, GID1B,
MFP1, AT3G51440, AGP40, AT3G25490, SEP1, Cand7, AT5G03660, CBL7, AT3G45090, ABCF5, AT5G52420, MIR401, AT1G06900, AT4G12490, AT4G15160, AT3G19663, AT3G45740, KCO6, AT1G51540, WNK2, AT3G18530, AT3G06700, AT1G71235, AT1G25275, AT5G60930,
CHX6A, MET1, CRK37, AT3G27150, AT2G20625, AT4G17998, TPPG, AT2G25270, AT2G37478, AT1G16870, PIF4, GLP5, AT4G00920, AT3G60805, AT3G16555, AT1G43910, WRKY21, AT3G05810, AT4G38340, AT5G06350, Phox3, AT2G29628, PHYC, AT1G36925, PUT4,
CML42, emb1417, AT3G21540, AT2G19572, AT2G27930, EXPB1, AT1G54320, ACL, FASS, AT5G62970, AT5G10695, AT1G71760, AT5G38790, AT3G47140, CRK15, CSLB01, SS3, AT1G68862, AT2G19120, AT3G04600, AT2G32280, AT5G11280, EXLA1, AT5G66675, DMS11,
ckl12, RLP2, AT3G52680, AT5G11680, NP2, AT2G16810, AT5G18220, AT3G44820, AT4G36150, AT5G66005, AT5G40981, AT1G56980, AT2G41445, AT5G47430, ATS, AT3G43402, AT2G40990, MGH3, AT4G03165, AT3G63320, AT3G09405, TOPP9, RHF2A, MYB77, AT5G66558,
AT2G40085, AT4G35500, AT1G23935, AT5G12090, LOV1, HSFA8, AT2G17705, RABA1g, AT5G39570, AT1G29355, NTRC, AT5G63080, ABCB20, AT5G01050, TDF1, AT5G64450, GSO1, AT3G21990, AT1G80890, CYCB2;4, AT1G51290, AT2G03260, AT5G61120, PHO2, AT5G61890,
SPL13A, AT5G42635, AT4G27280, AT4G37480, AT3G05230, AT3G63450, AT5G51770, AT2G37480, AT3G07110, AT4G01925, EXPA6, AT1G27090, AK-LYS1, AT2G13895, CYP86A2, AT3G06410, AT5G65920, DAW1, VHA-E2, AT2G42190, AT3G15900, AT1G36380, SUVH4, AT1G66345, HK1,
AT4G39900, MIR778, P1R3, AT2G46910, EMB1290, MIR867, SNC1, RPL15, NSF, AT1G07400, XTH26, AT3G49610, AT2G15020, PERK1, NAP7, AT2G04020, AT2G10975, AT2G40270, AT2G43240, AT1G30925, SR1, AT1G07310, AT3G22970, AT5G01660, AT3G23685,
AUR2, AT5G27920, NUDX25, AT5G66050, AT4G14200, SAC9, AT3G30391, AT3G13500, AT5G27290, AT1G78882, AT5G54148, AT3G63290, MC1, AT1G14315, AT2G07798, TAPX, AT3G44590, AT3G29740, PLDBETA2, AT3G55590, MOS7, AT2G37000, APRL6, AT1G22850, AT2G43280,
CCR3, AT3G58090, UMAMIT16-psi, RPL12-B, AT1G14220, AT5G10070, AT3G11780, FAF2, TOM2A, AT3G45880, CYP89A6, PRN, AT5G46550, ATUBC2-1, FTSH8, CYCD2;1, AT2G39795, AT1G08005, AILP1, AGL43, AT3G49950, AT4G36032, AGP10, AT5G61090, AT4G20570,
AT3G30805, pde191, CYP705A30, AT5G11560, AT2G32580, AT1G01570, AT2G35750, PRPS20, AT2G06667, AT4G12600, AT2G29070, AT1G10280, AT2G12190, AT3G03980, FAB1A, PDCB3, AT5G46220, MPK14, AT3G15430, AT1G43245, AT3G26747, CYP71B12, ARA7, ABCB22, MIR399e,
PyrD, AT4G24700, CDC25, ORC1A, AT4G18720, TPR3, ECT1, EDE1, GG1, AT1G76910, AT4G13780, BZIP17, PGLP2, MTHFR1, AT5G28000, AT5G03944, AT4G19270, AT1G16680, ROS3, NCBP, AT5G17660, AT2G39960, AT3G49510, AT4G14695, AT5G25050,
AT4G12990, LUL2, AT1G16515, AT1G67000, AT1G11390, BIO2, AT5G11870, TPP, AT4G33145, BPC2, NAKR2, CXIP2, AT5G66520, PHT1;2, MIR166f, AT5G07020, AT3G43900, AT5G08230, AT2G26860, AT2G09840, AT2G39805, GB2, AT4G24480, GLY2, AT2G11620,
CYP76C7, emb1441, AT3G29340, AT3G24460, AT3G49550, AT5G29044, AT2G28315, TBL3, CYP71B13, AT1G34400, ABCG33, ATE2, AT3G05340, AT2G45930, AT2G31620, EDA3, AT2G27229, AT5G03500, AT2G35880, SUB1, AT4G19920, AT5G06265, AAE14, AT2G16460, AT2G39110,
AT5G62998, ATERDJ3A, AT1G49490, UBC19, AT1G33970, AT3G04390, PGR5-LIKE A, AT3G17710, AT5G65480, PGDH, AT1G01230, RALFL16, SWA1, DEAR3, AT4G32330, AT5G63000, AT1G57460, AT3G51660, AGP41, FLD, AT3G44940, AT5G04980, KAT2, AT1G17500, AT5G54530,
PYL7, AT2G39100, AT5G20840, AT5G56380, AT4G01020, AT5G51590, AT3G15420, AT3G47590, AT2G17140, NDL2, GRF5, DFL1, ATMG00310, RAD52-1, ARA12, TO2, ILL1, AT4G12432, emb2204, CK1, AT5G16640, AT1G22190, AT1G23150, VIM1, AT1G76170,
RDM1, AT3G07568, AT5G01075, AT5G03400, AT1G52343, AT5G42850, AT5G51730, AT5G43560, AT5G47435, AT1G55535, AT4G28070, EMB1968, AT1G43310, AT5G12010, AT1G13030, CYP77A9, AT4G16450, CIPK17, AT2G34190, cPT6, PDIL5-3, AT1G35617, AT3G13662, AT1G48060, AT5G05230,
AT1G04880, AT5G62400, Cand6, AT5G10605, CYP96A13, SMO1-1, AT3G13660, AT3G46668, MAT3, AT5G46295, AT2G43770, AT2G17360, AT5G43240, AT3G60780, WAK5, EIF4A-2, SSL4, AT1G19394, AT1G68400, SKS6, AT4G01240, AT1G24230, AT5G48990, AT4G16330, AT3G56500,
AT1G77855, WSIP2, AT3G60647, NRP2, AT5G24355, KEA1, AT5G44310, PUM2, PSAG, AT1G26500, WRKY40, AT5G35400, PGSIP5, AT2G39420, PLDGAMMA1, AT5G16720, AT5G03590, TET9, AT2G01600, AT1G67890, GH9B16, EMB1135, BNS, A/N-InvA, SMO2-1,
AT3G63510, AT1G69610, AT5G20500, AT5G17262, AT1G14810, AT3G63340, THI2.2, HB-2, AT1G19320, AT1G45688, AT3G23300, RBL6, AT3G09730, ATPQ, AT5G01650, ST4C, WRKY24, AT1G24380, CRK8, AT1G79220, PMS1, PHYD, AT1G78040, AT1G61750, TSC10B,
ALDH11A3, PHE1, AT1G18560, TL29, AT2G16190, DBE1, AT3G61715, GH9A3, AT3G16080, AT5G59230, AT2G45126, AT1G10790, AGD1, Cand2, CEV1, ADC2, XIK, PEX4, NHD1, AT2G16490, COP1, AT5G23890, AT1G49800, AT4G38950, AT3G14840,
AT5G51610, NPH3, AT1G27520, BIO1, AT1G09920, LGT8, DEK1, MIR870, AT4G24231, AT5G41740, TTN9, AT3G51580, HAI2, AT3G59080, AT4G22980, AT1G05720, AT3G48480, AT1G72130, EBF1, AT1G15030, ETP1, AT3G03341, AT4G03940, AT5G40070, AT5G02680,
NUDT5, AT2G16020, FIP2, AGO7, UCC3, AT1G33840, AT2G46060, AT3G32960, AT1G72070, EIP9, AT2G22220, MTM1, PID, AT1G71110, AT4G03170, ZIP6, AT1G61540, NodGS, SCRL9, AT4G01230, AT5G28620, AT2G20550, LCR63, ARO2, AT3G17712,
AT1G50890, AT1G35900, AT2G19700, nMAT1, AT5G03600, AT1G52325, AT4G23350, RVE1, AT4G22840, AT1G50040, AT5G05657, AT1G45165, AT1G59725, AT5G19315, AT5G59662, QS, AT3G22210, AT1G60913, AT1G49980, AT4G19865, SK9, AT1G67050, AT4G13050, DA1, CRK23,
AT3G06530, SSP4b, AT3G17500, AT3G57600, AT3G47836, AT3G21475, AT5G17600, AT4G33280, GRH1, GolS10, AT5G66770, AT5G08560, TRX5, PLDGAMMA2, AT4G28230, AT1G12930, AT1G26620, AT1G50140, AT1G72870, EMB975, TTL3, AT2G27340, AT3G24150, MIR164c, RLP1,
AT5G60010, AT3G10430, AT1G07485, AT5G22200, AT3G11285, AT3G50910, AT2G32360, GSTU10, AT5G40570, AT1G77840, AT5G18748, AT5G04790, AT1G27430, scpl23, AT5G06280, PUB49, AT2G34480, AT1G55770, RBL1, ULI3, AFB2, ATMPK8, AT4G24644, AT5G11470, AT2G19270,
ASHH4, OLI2, AT1G71020, AT5G41100, CYP81D2, AT5G62710, UBP11, AT5G53440, OCP3, AT2G02840, AT3G29190, AT1G52190, AT3G20920, AT5G25580, eEF-1Bb1, VAMP724, AT4G10620, AT5G14680, AT1G71140, TRB3, CDKC2, AT1G63490, AT2G44198, ARABIDILLO-2, AT1G75180,
RLM1, RAN-1, OCT4, AT2G21360, AT5G56400, AT4G04960, UPL5, AT4G28340, MED10A, AT3G26140, PDLP8, RA-5, AT4G34400, FHY1, AT5G55893, MSH5, AT3G10540, AT1G32290, GAMMA CAL2, AT2G12945, AT4G05497, AT2G44820, AT1G55265, AT1G58070, AT2G21550,
AT4G08330, AT3G01319, AT1G24320, AT1G18950, AT5G58300, AT5G03750, AT4G11550, AT2G39210, AT4G38730, MEE40, AT1G58220, AT5G49250, AT3G13930, HIPP22, AT2G34910, AT2G25430, AT1G05550, AT4G19570, AT1G29965, AT2G43560, AT1G66330, AT5G63010, UBC29, WRKY71, AT1G65010,
AT2G30090, AT1G57130, ACD11, AT5G50500, FVE, AT1G13010, AT5G15950, SLD1, RIPK, AT4G23205, GulLO7, AT1G65032, ABCC4, AT1G61790, PRA1.F4, CDC20.3, AT3G50620, CYP71B32, AT4G30350, AT1G68552, AT3G56300, TOPII, WLIM2a, AT5G47800, AT4G29970,
AT4G26180, HSFA1E, AT2G47250, MPK18, REV, AT3G05540, ATPK7, OXS2, AT5G42146, AT3G52990, IWS2, ATSK12, AT4G10030, BCA5, CYCA1;1, AT1G55840, AT4G32270, AT3G04590, AT3G27325, HD2B, AT1G07990, CRL, GPX8, AT3G61290, BAG7,
AT5G21960, BGAL9, AT1G48700, EBF2, AT2G20760, CRK10, AT4G31860, CYP97A3, CRF10, GER1, AT3G61320, AT4G14320, TRM14, AT3G17261, AT2G21390, AT2G27720, AT4G32360, AT4G16915, LLG2, CYP81D4, AT3G55566, AT5G45630, SK20, BGLU18, LTP,
AT1G35710, AT1G21400, AT1G52330, AT5G40060, AT5G38060, AGL90, THY-2, AT5G12960, TLP9, ARLA1B, RRP41L, TIC40, AT1G47655, AT1G02740, PAP1, DG1, AT5G25450, AT3G51620, MEE62, AT3G23550, AT5G17090, AT2G26440, AT2G05760, AT1G11362, AT1G33320,
SCL13, AT1G02750, ACA10, AT5G12460, PAP13, MES8, NRPA2, AT3G56770, AT3G22910, GlcNAc1pUT2, AT2G01755, AT5G10946, AT4G27790, AT1G10410, AT1G31790, UPL2, AT2G33205, AT2G31940, NYE1, AT1G75400, AT5G12850, AT5G48780, AT3G52270, NAD-ME2, JAG,
HMG2, AT3G11745, GUN1, CAF1a, AT3G18330, EMB2247, AT5G44050, CYP705A8, AT4G12382, AT2G43865, RID2, ALY4, UBC5, AT4G34730, ZAP1, AT1G53380, FH19, AT4G35030, ARF23, AT4G33290, PRP2, AT2G38370, NF-YB8, RH36, AT1G33250,
AT4G15790, AT4G30060, AT4G22490, AT5G66053, AT2G15360, ARA4, NSP3, BIG, RLP55, RLP52, NF-YC11, AT5G16930, IWS1, AT1G75920, AT4G23120, AT5G12420, AT3G60580, AT2G27310, ROC3, AT2G30700, AT4G23330, AT4G36960, AT1G77570, AT1G29952, AT5G20660,
AT1G58150, MSRB3, RSH2, AT1G55040, AT1G53970, AT2G37070, AT1G50000, AT5G03020, AT1G30690, GGH3, SDE5, AT3G03030, AT2G43370, TBL35, AT3G43590, AT4G26730, AT4G16540, AT4G23040, AAH, MLO13, HRD, AT2G36140, AT5G41840, AT1G18940, AT3G25410,
AT1G11590, AT5G57300, AT5G63550, KOB1, AT3G59780, AT1G05250, SK16, AT1G20680, AT1G55290, AMP1, AT4G39361, AT1G44542, AT1G12660, AT5G25420, PEX13, LDL2, EMB1793, BST1, AT4G39366, AT5G18340, NRPB5, AT1G28760, AT3G61680, GAD2, AT5G05130,
XTH4, MSL5, AT2G44770, AAE3, AT1G75960, IDL4, EGY2, PTB2, COX10, AT1G16250, PATL2, AT1G27270, AT5G65760, AT4G35070, AMT1;4, GA2OX2, AT4G16140, AT3G56180, ABCB23, AT2G45990, AT1G49330, AT3G19740, AT5G49100, BGLU17, AT1G31220,
AT4G23470, SE, AT2G18720, EMB3114, AT3G28820, IP5PI, PSK5, NRPB8A, UBP17, AT1G71530, AT4G23460, AT2G04066, AT1G16950, AT1G51130, AT5G48360, ABCB26, AT3G55520, AT1G72350, AT4G00940, AT5G50180, PATL1, AT5G36130, AT4G02920, CYP707A3, AT1G22882,
MIR166d, EMB2786, AT4G33960, AT5G03980, BGAL8, AT2G11462, CIPK25, AT3G44760, AT3G55470, ARR6, MUB2, AT3G17130, LPPepsilon2, AT3G53170, RFNR2, AT2G34230, PBF1, AT3G14100, AT4G20670, AT1G30080, AT5G02080, RTFL12, AT3G16590, AT1G69587, AT5G42223,
AT1G06500, AT1G56770, BIA1, bZIP52, AT1G57010, TIP5;1, AT1G57100, AT1G28150, AT4G21110, GSL03, BSU1, AT1G23700, COL9, NAC088, AT2G06002, SRS3, MAC3A, AT5G35688, MAP2A, AT4G34910, AT3G20710, AT3G15055, ANT, BCAT4, AT3G02740,
DXPS3, GSL11, AT1G29840, AT4G29440, SKIP2, AT5G25860, UNG, AT4G08555, AT5G54050, DIN9, AT5G67385, AT1G03960, BRG3, GRP2B, AT4G28740, AT2G06906, TEL2, IRE1A, AT5G46560, AT5G65130, CSLD3, AT1G79915, AT1G17930, AT1G31910, DUF6,
AT5G09445, NSP4, AT5G04070, PGM, SAUR75, AT2G20790, DSPTP1, AT5G02430, IAA19, SAC8, AT3G08660, IAA12, AT5G17530, AT1G80440, AT5G02590, AT4G10150, AT1G65070, AT4G24275, AT4G01600, PYR4, AT3G60790, TIM13, AT1G33925, MIR156a, AT3G48420,
GASA2, REF4, AT3G21945, PDIL2-2, SNX2b, NPY5, AT3G56880, AT3G06280, AT2G05220, Toc90, AT4G21240, PUP18, AT5G41290, AT3G25680, AT2G17160, AT5G60430, AT3G17140, SUVH6, AT5G65445, emb2184, AT4G29548, AT3G06150, MIR404, PSKR1, ATAF1,
HTR11, AT5G53635, IIL1, MIR168b, AT4G32630, AT3G60850, AT2G35920, AT1G09870, AT2G01820, PAHX, AT3G28620, AT1G11770, AT2G04500, AT3G41761, APRR8, AT5G27890, MCC1, AT1G24800, ACT11, RAB7A, emb1129, AT4G08593, AT1G69650, AT1G61180, AT3G09550,
AT1G47730, AT4G01570, SGF29b, SRO2, CER10, AT4G39610, AT4G28930, AT5G57060, AT3G46920, AT1G55280, NHX6, AT5G63250, AT3G26920, AT1G23037, AT1G02550, AT3G21290, AT2G33160, AT1G34419, AT4G24175, AT5G40090, AT3G05390, AT4G06490, AT1G12870, LCR85, AT2G40050,
SUT4, MAP65-2, GAMMA CA1, AT5G41940, AT4G32030, AT3G10680, CYCD3;3, AT1G26510, AT5G22340, AT3G13223, KCS5, ATN1, PAKRP1, TCP8, AGL83, IBM1, AT1G60130, AT3G20350, FDM2, AT3G54680, VPS2.3, SDIR1, AT1G61700, AT3G30235, AGL103,
AT1G45160, AT5G08680, AT3G44716, Mik, HMGB1, AT4G01593, UPF3, AT5G45790, AT1G12790, VHA-E3, AT1G17615, AT5G46070, AT1G03700, AT5G57710, AT4G17650, AT4G03630, AMY3, AT3G44130, AGL99, SSP, AT5G06590, AT2G45870, AT3G07190, AT3G07250, AT1G53340,
AT1G03620, IAMT1, AT3G66652, BGLU35, AT1G66540, AT3G11830, POLGAMMA1, ARF10, TBL12, AT3G24760, AT1G71870, AT5G25590, AT5G58575, AT5G02360, PCN, MES12, SULTR3;4, CKI1, PRA1.A1, SEC14, MDH, AT3G29075, AT4G35820, AT3G11280, PGLCT,
AT5G02930, AT5G64460, AT5G25757, HB23, PREP2, AT5G54860, NUDT17, AT5G64880, MPK2, AT3G24710, AT1G68390, AT2G32430, GSTU12, AT3G50850, AT2G07440, AT5G43720, PDH-E1 ALPHA, NRPC2, AT1G27700, AT4G20540, RTFL6, DDB1B, scpl26, AT5G01881, AT5G49780,
AT4G01920, AT5G10020, AT1G32530, AT5G47090, DOF4.5, AT3G44784, AT4G23030, PAP20, AT3G55890, HYR1, PIA1, NET1B, AT3G56810, AT3G46570, AT3G06160, ARK2, AT5G17910, GATL5, AT1G25500, AT5G12220, WRKY56, AT5G63740, AAPT1, AT1G15175, AT1G79210,
YUC4, AT4G39865, MRLK, AT4G26680, AT5G49840, AT5G23480, AT3G17350, AT1G73200, ALDH10A8, HDA6, AT1G36078, TMKL1, AT1G49650, PEPKR2, AT2G21380, AT5G52800, AT5G60350, AT5G08520, AT1G19680, PLS, NAP1;1, IDH2, AT3G56590, SUT2, AT4G23820,
VOZ1, ICK3, AT1G61480, STOP1, AT1G07901, AT5G62370, DIM1A, AT3G50180, AT5G26810, ATM2, AT5G51780, LBD26, AT3G08920, AT2G26730, CYP705A24, AT4G19620, AT3G26550, AT4G13450, AT3G23540, MAPKKK21, AT3G09310, RABA2b, AT1G25420, KCS4, AT4G38150,
RUL1, AT4G30010, AT3G11415, AT4G32265, AT5G27240, AT1G57860, AT1G48900, ISI1, AT4G19950, EMP1, AT3G28850, AT5G42320, La1, AT1G16825, CYP71B6, AT1G24480, AT5G07650, AT3G47380, RHA1, AT5G06020, AT4G33670, AT1G21830, AT3G22770, ORC1B, AT4G15020

Regulon: TFIIIA targets
Transcription factor gene: AT1G72050
Family: C2H2
Product: transcription factor IIIA
